Organism: Panthera tigris altaica. Proteins placed by automatic annotation (unreviewed entries).

Member: long-chain-acyl-CoA dehydrogenase (EC 1.3.8.8). Genes: ENSPTIG00000009876.1 (A0A8C9JZQ0)
  hexanoyl-CoA + oxidized [electron-transfer flavoprotein] + H(+) = (2E)-hexenoyl-CoA + reduced [electron-transfer flavoprotein] [RHEA:43464]
  oxidized [electron-transfer flavoprotein] + hexadecanoyl-CoA + H(+) = (2E)-hexadecenoyl-CoA + reduced [electron-transfer flavoprotein] [RHEA:43448]
  tetradecanoyl-CoA + oxidized [electron-transfer flavoprotein] + H(+) = (2E)-tetradecenoyl-CoA + reduced [electron-transfer flavoprotein] [RHEA:47316]
  dodecanoyl-CoA + oxidized [electron-transfer flavoprotein] + H(+) = (2E)-dodecenoyl-CoA + reduced [electron-transfer flavoprotein] [RHEA:47296]
  decanoyl-CoA + oxidized [electron-transfer flavoprotein] + H(+) = (2E)-decenoyl-CoA + reduced [electron-transfer flavoprotein] [RHEA:48176]
  octanoyl-CoA + oxidized [electron-transfer flavoprotein] + H(+) = (2E)-octenoyl-CoA + reduced [electron-transfer flavoprotein] [RHEA:48180]
  a long-chain 2,3-saturated fatty acyl-CoA + oxidized [electron-transfer flavoprotein] + H(+) = a long-chain (2E)-enoyl-CoA + reduced [electron-transfer flavoprotein] [RHEA:17721]
  eicosanoyl-CoA + oxidized [electron-transfer flavoprotein] + H(+) = (2E)-eicosenoyl-CoA + reduced [electron-transfer flavoprotein] [RHEA:47236]
  oxidized [electron-transfer flavoprotein] + (9Z)-octadecenoyl-CoA + H(+) = (2E,9Z)-octadecadienoyl-CoA + reduced [electron-transfer flavoprotein] [RHEA:47300]
  octadecanoyl-CoA + oxidized [electron-transfer flavoprotein] + H(+) = (2E)-octadecenoyl-CoA + reduced [electron-transfer flavoprotein] [RHEA:47240]
  docosanoyl-CoA + oxidized [electron-transfer flavoprotein] + H(+) = (2E)-docosenoyl-CoA + reduced [electron-transfer flavoprotein] [RHEA:47228]
  (5Z)-tetradecenoyl-CoA + oxidized [electron-transfer flavoprotein] + H(+) = (2E,5Z)-tetradecadienoyl-CoA + reduced [electron-transfer flavoprotein] [RHEA:47448]
  tetracosanoyl-CoA + oxidized [electron-transfer flavoprotein] + H(+) = (2E)-tetracosenoyl-CoA + reduced [electron-transfer flavoprotein] [RHEA:47232]
Member: medium-chain acyl-CoA dehydrogenase (EC 1.3.8.7). Genes: ENSPTIG00000011849.1 (A0A8C9JNC4)
  hexanoyl-CoA + oxidized [electron-transfer flavoprotein] + H(+) = (2E)-hexenoyl-CoA + reduced [electron-transfer flavoprotein] [RHEA:43464]
  tetradecanoyl-CoA + oxidized [electron-transfer flavoprotein] + H(+) = (2E)-tetradecenoyl-CoA + reduced [electron-transfer flavoprotein] [RHEA:47316]
  oxidized [electron-transfer flavoprotein] + hexadecanoyl-CoA + H(+) = (2E)-hexadecenoyl-CoA + reduced [electron-transfer flavoprotein] [RHEA:43448]
  dodecanoyl-CoA + oxidized [electron-transfer flavoprotein] + H(+) = (2E)-dodecenoyl-CoA + reduced [electron-transfer flavoprotein] [RHEA:47296]
  a medium-chain 2,3-saturated fatty acyl-CoA + oxidized [electron-transfer flavoprotein] + H(+) = a medium-chain (2E)-enoyl-CoA + reduced [electron-transfer flavoprotein] [RHEA:14477]
  pentanoyl-CoA + oxidized [electron-transfer flavoprotein] + H(+) = (2E)-pentenoyl-CoA + reduced [electron-transfer flavoprotein] [RHEA:43456]
  decanoyl-CoA + oxidized [electron-transfer flavoprotein] + H(+) = (2E)-decenoyl-CoA + reduced [electron-transfer flavoprotein] [RHEA:48176]
  octanoyl-CoA + oxidized [electron-transfer flavoprotein] + H(+) = (2E)-octenoyl-CoA + reduced [electron-transfer flavoprotein] [RHEA:48180]

Pathway: mitochondrial fatty acid beta-oxidation (lipid metabolism) in Panthera tigris altaica.
